S-adenosylmethioninamine biosynthesis in Lophiostoma macrostomum CBS 122681

Class: Amine and polyamine biosynthesis. Proteins placed by automatic annotation (unreviewed entries).

Other members. Genes: K491DRAFT_681682 (A0A6A6SWU7)
